Clusters of the STRING functional association network
Organism: Gossypium raimondii

Mixed, incl. Ion transport protein, and Regulation of anion channel activity: A0A0D2M709, A0A0D2Q825, A0A0D2QR24, A0A0D2QUD7, A0A0D2R117, A0A0D2SU53, A0A0D2THL7, A0A0D2TUF0, A0A0D2UZZ9, A0A0D2V6I0, A0A0D2V9X8, A0A0D2VBC2
Regulation of anion channel activity, and Enzyme-linked receptor protein signaling pathway: A0A0D2M709, A0A0D2QUD7, A0A0D2SU53, A0A0D2V6I0, A0A0D2V9X8, A0A0D2VBC2
Mixed, incl. Protein autoubiquitination, and Transcription factor S-II (TFIIS), central domain: A0A0D2MCL0, A0A0D2P1S9, A0A0D2QTA8, A0A0D2R815, A0A0D2RM88, A0A0D2THD9
Mixed, incl. Receptor serine/threonine kinase binding, and Peptide receptor activity: A0A0D2PLU1, A0A0D2PMI2, A0A0D2PR86, A0A0D2Q3N7, A0A0D2QAR4, A0A0D2QFY3, A0A0D2QJ65, A0A0D2QYX3, A0A0D2RCA6, A0A0D2RG18, A0A0D2RXN0, A0A0D2S2M6, A0A0D2S911, A0A0D2SC00, A0A0D2SC49, A0A0D2SJN6, A0A0D2SQ00, A0A0D2T1D4, A0A0D2T8T2, A0A0D2T915, A0A0D2TB00, A0A0D2TKB0, A0A0D2TRT2, A0A0D2TS83, A0A0D2UH47, A0A0D2UL12, A0A0D2V0X6, A0A0D2V1V2, A0A0D2V5Q5, A0A0D2VBA5, A0A0D2VC80
Mixed, incl. Receptor serine/threonine kinase binding, and Ethanol oxidation: A0A0D2PLU1, A0A0D2PMI2, A0A0D2PR86, A0A0D2Q3N7, A0A0D2QJ65, A0A0D2RCA6, A0A0D2RG18, A0A0D2RXN0, A0A0D2S2M6, A0A0D2S911, A0A0D2SC00, A0A0D2SJN6, A0A0D2SQ00, A0A0D2T1D4, A0A0D2TB00, A0A0D2TRT2, A0A0D2TS83, A0A0D2UH47, A0A0D2UL12, A0A0D2V0X6, A0A0D2V5Q5, A0A0D2VBA5, A0A0D2VC80
Receptor serine/threonine kinase binding, and WUSCHEL-related homeobox 4: A0A0D2PLU1, A0A0D2PMI2, A0A0D2PR86, A0A0D2Q3N7, A0A0D2QJ65, A0A0D2RCA6, A0A0D2S911, A0A0D2SJN6, A0A0D2T1D4, A0A0D2TB00, A0A0D2TRT2, A0A0D2V0X6, A0A0D2V5Q5, A0A0D2VBA5, A0A0D2VC80
Mixed, incl. Receptor serine/threonine kinase binding, and WUSCHEL-related homeobox 4: A0A0D2PMI2, A0A0D2PR86, A0A0D2Q3N7, A0A0D2QJ65, A0A0D2RCA6, A0A0D2S911, A0A0D2T1D4, A0A0D2TB00, A0A0D2V0X6, A0A0D2V5Q5
Receptor serine/threonine kinase binding, and Forkhead associated domain: A0A0D2PMI2, A0A0D2PR86, A0A0D2Q3N7, A0A0D2QJ65, A0A0D2S911
Cell-cell signaling involved in cell fate commitment: A0A0D2PLU1, A0A0D2SJN6, A0A0D2TRT2, A0A0D2VBA5, A0A0D2VC80
CLAVATA3/ESR (CLE)-related protein 9/10/11/12/13, and Regulation of meristem structural organization: A0A0D2RG18, A0A0D2SC00, A0A0D2SQ00, A0A0D2TS83, A0A0D2UH47
CLE-related protein 45-like, and Regulation of root meristem growth: A0A0D2QAR4, A0A0D2QYX3, A0A0D2SC49, A0A0D2T8T2, A0A0D2T915
Mixed, incl. Probable inactive purple acid phosphatase 14/16/28/29, and Glycosyltransferase BC10-like: A0A0D2MR11, A0A0D2P0H5, A0A0D2PW76, A0A0D2QFD4, A0A0D2RM81, A0A0D2RQG5, A0A0D2SXN2, A0A0D2SZU4, A0A0D2T718, A0A0D2TIL8, A0A0D2U4L4, A0A0D2UJI1, A0A0D2UMP8
Mixed, incl. Probable inactive purple acid phosphatase 14/16/28/29, and Glycosyltransferase BC10-like: A0A0D2P0H5, A0A0D2PW76, A0A0D2QFD4, A0A0D2SZU4, A0A0D2U4L4, A0A0D2UMP8
Mixed, incl. Receptor-like protein 23-like, and Leucine-rich repeats, typical (most populated) subfamily: A0A0D2NUS1, A0A0D2PKQ0, A0A0D2QUS2, A0A0D2S1N6, A0A0D2S3K9, A0A0D2SHS7, A0A0D2SLM8, A0A0D2SMB5, A0A0D2TV61, A0A0D2UZQ0, A0A0D2VK60
Receptor-like protein 23-like, and Leucine-rich repeats, typical (most populated) subfamily: A0A0D2NUS1, A0A0D2S1N6, A0A0D2S3K9, A0A0D2SLM8, A0A0D2SMB5
Longitudinal axis specification, and Malectin-like domain: A0A0D2PK37, A0A0D2RNK7, A0A0D2U524, A0A0D2U8A2, A0A0D2V780
Mixed, incl. Sphingoid catabolic process, and Serine/threonine phosphatases, family 2C, catalytic domain: A0A0D2Q9S4, A0A0D2QIF9, A0A0D2RJJ3, A0A0D2RQK5, A0A0D2S0N7, A0A0D2SA02, A0A0D2T227, A0A0D2T5P3, A0A0D2TA89, A0A0D2V134, A0A0D2V1V3
Serine/threonine phosphatases, family 2C, catalytic domain, and Tyrosine-protein kinase, active site: A0A0D2Q9S4, A0A0D2RJJ3, A0A0D2SA02, A0A0D2T5P3, A0A0D2TA89, A0A0D2V1V3
Glyco_18, and Recognition of pollen: A0A0D2NIX9, A0A0D2PQT1, A0A0D2Q9I2, A0A0D2SL59, A0A0D2U7M3
Mixed, incl. Regulation of fatty acid biosynthetic process, and Phenol-containing compound catabolic process: A0A0D2PV20, A0A0D2QCG6, A0A0D2QRE0, A0A0D2QUX4, A0A0D2R3K6, A0A0D2R7J3, A0A0D2R9A9, A0A0D2RHU6, A0A0D2RVV8, A0A0D2SBB0, A0A0D2SGS2, A0A0D2TBH2, A0A0D2TDB4, A0A0D2TIB6, A0A0D2TIK8, A0A0D2TYQ1, A0A0D2U1M9, A0A0D2U1N4, A0A0D2UCN7, A0A0D2UM00, A0A0D2UZK0, A0A0D2UZX1, A0A0D2V2D6
Mixed, incl. Regulation of fatty acid biosynthetic process, and Phenol-containing compound catabolic process: A0A0D2PV20, A0A0D2QUX4, A0A0D2R3K6, A0A0D2R7J3, A0A0D2R9A9, A0A0D2RHU6, A0A0D2SGS2, A0A0D2TBH2, A0A0D2TDB4, A0A0D2TIB6, A0A0D2TYQ1, A0A0D2U1M9, A0A0D2U1N4, A0A0D2UM00, A0A0D2UZK0, A0A0D2V2D6
Regulation of fatty acid biosynthetic process, and Forkhead associated domain: A0A0D2QUX4, A0A0D2R9A9, A0A0D2TBH2, A0A0D2TIB6, A0A0D2TYQ1, A0A0D2U1N4
Mixed, incl. Phenol-containing compound catabolic process, and Pollen receptor-like kinase 1-6/SFR4-like: A0A0D2PV20, A0A0D2R3K6, A0A0D2R7J3, A0A0D2RHU6, A0A0D2TDB4, A0A0D2V2D6
Mixed, incl. Receptor-like protein kinase FERONIA-like, and Pollen receptor-like kinase 1-6/SFR4-like: A0A0D2QCG6, A0A0D2QRE0, A0A0D2RVV8, A0A0D2SBB0, A0A0D2TIK8, A0A0D2UCN7, A0A0D2UZX1
Copine, C-terminal, and Sulfation: A0A0D2NER5, A0A0D2NIK1, A0A0D2NVQ2, A0A0D2PUN3, A0A0D2Q7Z1, A0A0D2QKT3, A0A0D2SCY9, A0A0D2SRH4, A0A0D2T2Y8, A0A0D2T3T7, A0A0D2T6Z9, A0A0D2U088
Sulfotransferase domain, and Regulation of response to red or far red light: A0A0D2NVQ2, A0A0D2Q7Z1, A0A0D2QKT3, A0A0D2T2Y8, A0A0D2T6Z9
Copine, C-terminal: A0A0D2PUN3, A0A0D2SCY9, A0A0D2SRH4, A0A0D2T3T7, A0A0D2U088
Mixed, incl. Inositol-polyphosphate 5-phosphatase activity, and Response to mycotoxin: A0A0D2MVB2, A0A0D2N359, A0A0D2NU00, A0A0D2PAZ7, A0A0D2PLL2, A0A0D2PTK8, A0A0D2Q5V0, A0A0D2Q8N7, A0A0D2RLL5, A0A0D2S0Y3, A0A0D2S507, A0A0D2SH36, A0A0D2STF6, A0A0D2SWK8, A0A0D2UW48, A0A0D2V1E1, A0A0D2W2T4
Inositol-polyphosphate 5-phosphatase activity, and Response to mycotoxin: A0A0D2MVB2, A0A0D2N359, A0A0D2NU00, A0A0D2PAZ7, A0A0D2PLL2, A0A0D2PTK8, A0A0D2S507, A0A0D2SH36, A0A0D2SWK8, A0A0D2V1E1
Heat shock protein 70 family, and Hsp70 protein binding: A0A0D2MQ03, A0A0D2N2T0, A0A0D2N4H5, A0A0D2NC41, A0A0D2NXL4, A0A0D2P0J3, A0A0D2P0X4, A0A0D2PKJ4, A0A0D2PMA3, A0A0D2PQJ2, A0A0D2PT13, A0A0D2PTX8, A0A0D2PXC7, A0A0D2Q505, A0A0D2Q8H2, A0A0D2QBI3, A0A0D2QE15, A0A0D2QEC1, A0A0D2QG79, A0A0D2QK74, A0A0D2QLN2, A0A0D2QU46, A0A0D2QVV7, A0A0D2R0C4, A0A0D2R4D6, A0A0D2R4R2, A0A0D2RCN5, A0A0D2RDH2, A0A0D2RHX1, A0A0D2RI84, A0A0D2RM07, A0A0D2RXG0, A0A0D2RXV5, A0A0D2RZY3, A0A0D2S1D9, A0A0D2S605, A0A0D2SFF3, A0A0D2SZ88, A0A0D2SZH6, A0A0D2T0Q6, A0A0D2T7I3, A0A0D2TBN2, A0A0D2TBY7, A0A0D2TDP3, A0A0D2THN2, A0A0D2U4G0, A0A0D2UE75, A0A0D2UPF8, A0A0D2UW81, A0A0D2V4Q8, A0A0D2VCW1, A0A0D2VD75, A0A0D2VJ69, B456_N007500, A0A0D2W5G6
Response to mycotoxin, and Inositol-polyphosphate 5-phosphatase activity: A0A0D2PAZ7, A0A0D2PTK8, A0A0D2S507, A0A0D2SH36, A0A0D2SWK8
Mixed, incl. Polycistronic mRNA processing, and Amino acid/polyamine transporter 2: A0A0D2Q5V0, A0A0D2Q8N7, A0A0D2RLL5, A0A0D2S0Y3, A0A0D2UW48
Heat shock protein 70 family, and Hsp70 protein binding: A0A0D2MQ03, A0A0D2N2T0, A0A0D2N4H5, A0A0D2NC41, A0A0D2NXL4, A0A0D2P0J3, A0A0D2P0X4, A0A0D2PKJ4, A0A0D2PMA3, A0A0D2PQJ2, A0A0D2PT13, A0A0D2PTX8, A0A0D2PXC7, A0A0D2Q505, A0A0D2Q8H2, A0A0D2QBI3, A0A0D2QEC1, A0A0D2QG79, A0A0D2QK74, A0A0D2QU46, A0A0D2QVV7, A0A0D2R0C4, A0A0D2R4D6, A0A0D2R4R2, A0A0D2RCN5, A0A0D2RDH2, A0A0D2RHX1, A0A0D2RM07, A0A0D2RXG0, A0A0D2RZY3, A0A0D2S1D9, A0A0D2S605, A0A0D2SFF3, A0A0D2SZ88, A0A0D2T0Q6, A0A0D2T7I3, A0A0D2TBN2, A0A0D2TBY7, A0A0D2TDP3, A0A0D2UE75, A0A0D2UPF8, A0A0D2UW81, A0A0D2V4Q8, A0A0D2VCW1, A0A0D2VD75, A0A0D2VJ69, B456_N007500, A0A0D2W5G6
ZIP Zinc transporter, and Lignin biosynthetic process: A0A0D2P396, A0A0D2P7P1, A0A0D2PAT7, A0A0D2PRQ8, A0A0D2Q439, A0A0D2QGF6, A0A0D2QN13, A0A0D2R017, A0A0D2R6L2, A0A0D2R784, A0A0D2SNQ0, A0A0D2T9Z5
Zinc/iron permease, fungal/plant, and ZIP Zinc transporter: A0A0D2P7P1, A0A0D2PAT7, A0A0D2PRQ8, A0A0D2R6L2, A0A0D2R784
Heat shock protein 70 family, and Hsp70 protein binding: A0A0D2MQ03, A0A0D2N2T0, A0A0D2N4H5, A0A0D2NC41, A0A0D2NXL4, A0A0D2P0J3, A0A0D2P0X4, A0A0D2PKJ4, A0A0D2PMA3, A0A0D2PQJ2, A0A0D2PT13, A0A0D2PXC7, A0A0D2Q505, A0A0D2Q8H2, A0A0D2QBI3, A0A0D2QEC1, A0A0D2QG79, A0A0D2QK74, A0A0D2QU46, A0A0D2R0C4, A0A0D2R4D6, A0A0D2R4R2, A0A0D2RCN5, A0A0D2RDH2, A0A0D2RHX1, A0A0D2RM07, A0A0D2RZY3, A0A0D2S1D9, A0A0D2SFF3, A0A0D2SZ88, A0A0D2T0Q6, A0A0D2T7I3, A0A0D2TBY7, A0A0D2TDP3, A0A0D2UE75, A0A0D2UPF8, A0A0D2UW81, A0A0D2V4Q8, A0A0D2VCW1, A0A0D2VD75, B456_N007500, A0A0D2W5G6
ZIP Zinc transporter, and Lignin biosynthetic process: A0A0D2P396, A0A0D2QGF6, A0A0D2QN13, A0A0D2SNQ0, A0A0D2T9Z5
Mixed, incl. C-terminally encoded peptide, and Protein IDA-like: A0A0D2M1U4, A0A0D2MI86, A0A0D2MI92, A0A0D2NC97, A0A0D2NHC5, A0A0D2NV77, A0A0D2NV84, A0A0D2NVK3, A0A0D2P3Z5, A0A0D2QA53, A0A0D2QEK9, A0A0D2QM31, A0A0D2QM37, A0A0D2QM44, A0A0D2QYN0, A0A0D2R010, A0A0D2R0Q8, A0A0D2R228, A0A0D2R6E3, A0A0D2RFC1, A0A0D2RFC9, A0A0D2RHH1, A0A0D2RLH2, A0A0D2S285, A0A0D2S2K8, A0A0D2SCX7, A0A0D2SF39, A0A0D2SKG1, A0A0D2SRH1, A0A0D2STX8, A0A0D2T5Z9, A0A0D2T6J1, A0A0D2TAN2, A0A0D2THP3, A0A0D2TV97, A0A0D2U3Z9, A0A0D2UF38, A0A0D2ULL2, A0A0D2USK5, A0A0D2V236, A0A0D2VQ24
Heat shock protein 70 family, and Hsp70 protein binding: A0A0D2MQ03, A0A0D2N2T0, A0A0D2N4H5, A0A0D2NC41, A0A0D2NXL4, A0A0D2P0J3, A0A0D2P0X4, A0A0D2PMA3, A0A0D2PT13, A0A0D2PXC7, A0A0D2Q505, A0A0D2Q8H2, A0A0D2QBI3, A0A0D2QEC1, A0A0D2QK74, A0A0D2QU46, A0A0D2R0C4, A0A0D2R4D6, A0A0D2RCN5, A0A0D2RHX1, A0A0D2RZY3, A0A0D2S1D9, A0A0D2SFF3, A0A0D2SZ88, A0A0D2T0Q6, A0A0D2T7I3, A0A0D2TBY7, A0A0D2TDP3, A0A0D2UE75, A0A0D2UPF8, A0A0D2UW81, A0A0D2V4Q8, A0A0D2VCW1, A0A0D2VD75, B456_N007500, A0A0D2W5G6
C-terminally encoded peptide, and Protein IDA-like: A0A0D2MI86, A0A0D2MI92, A0A0D2NV77, A0A0D2NV84, A0A0D2QEK9, A0A0D2QM31, A0A0D2QM37, A0A0D2QM44, A0A0D2R0Q8, A0A0D2RFC1, A0A0D2RFC9, A0A0D2RLH2, A0A0D2S285, A0A0D2S2K8, A0A0D2SF39, A0A0D2SKG1, A0A0D2T5Z9, A0A0D2THP3, A0A0D2TV97, A0A0D2ULL2, A0A0D2USK5
